A KEGG organism pathway
Organism: Weissella tructae WS08 (Prokaryotes > Bacteria > Bacilli > Weissella)
The steps and any description are KEGG's general ones. This genome's genes are matched to them by orthology.
Only part of this genome's gene assignments is listed here.

[Reaction sequence 1 (genes listed for only part of it)]
(1) L-Methionine => S-Adenosyl-L-methionine. Orthophosphate + Diphosphate + S-Adenosyl-L-methionine <=> ATP + L-Methionine + H2O (R00177, EC 2.5.1.6). Catalysed by S-adenosylmethionine synthetase: WS08_0027.
(2) S-Adenosyl-L-methionine => S-Adenosyl-L-homocysteine. S-Adenosyl-L-methionine + DNA cytosine <=> S-Adenosyl-L-homocysteine + 5-Methylcytosine in DNA (R04858, EC 2.1.1.37). Catalysed by DNA (cytosine-5)-methyltransferase 1: WS08_0142.
(3) S-Adenosyl-L-homocysteine => L-Homocysteine. Reaction R00192.
(4) L-Serine + L-Homocysteine => L-Cystathionine. Reaction R01290.

[Further reactions]
* 5'-Methylthioadenosine => 5-Methylthio-D-ribose. 5'-Methylthioadenosine + H2O <=> Adenine + 5-Methylthio-D-ribose (R01401, EC 3.2.2.9). Catalysed by adenosylhomocysteine nucleosidase: WS08_0265.
* L-Homoserine => O-Phospho-L-homoserine. ATP + L-Homoserine <=> ADP + O-Phospho-L-homoserine (R01771, EC 2.7.1.39). Catalysed by homoserine kinase: WS08_0842.
* L-Cystathionine => L-Homocysteine. L-Cystathionine + H2O <=> L-Homocysteine + Ammonia + Pyruvate (R01286, EC 4.4.1.13). Catalysed by cysteine-S-conjugate beta-lyase: WS08_0515.
* S-Adenosyl-L-homocysteine => S-Ribosyl-L-homocysteine. S-Adenosyl-L-homocysteine + H2O <=> S-Ribosyl-L-homocysteine + Adenine (R00194, EC 3.2.2.9). Catalysed by adenosylhomocysteine nucleosidase: WS08_0265.
* L-Cysteine <=> Pyruvate. L-Cysteine + H2O <=> Hydrogen sulfide + Pyruvate + Ammonia (R00782, EC 4.4.1.13). Catalysed by cysteine-S-conjugate beta-lyase: WS08_0515.
* Mercaptopyruvate => 3-Mercaptolactate. 3-Mercaptolactate + NAD+ <=> Mercaptopyruvate + NADH + H+ (R03104, EC 1.1.1.27). Catalysed by L-lactate dehydrogenase: WS08_0716.
* L-Cystine => Thiocysteine. L-Cystine + H2O <=> Pyruvate + Ammonia + Thiocysteine (R02408, EC 4.4.1.13). Catalysed by cysteine-S-conjugate beta-lyase: WS08_0515.

The pathway described above: Cysteine and methionine metabolism - Weissella tructae WS08
KEGG pathway wce00270
Class: Metabolism > Amino acid metabolism
